One subsystem of pAo_draft (panAsp-GEM), a genome-scale metabolic model of Aspergillus oryzae: 19 reactions.

Boundary reactions, extracellular, closed by default: (S)-malate; 2-oxoglutarate; citrate; fumarate; isocitrate; itaconate; oxalate; oxaloacetate; pyruvate; succinate; acetate; formate; D-galactonate; D-galacturonate; D-gluconate; (R)-lactate; (S)-lactate; tartrate; propionate.

Subsystem: Uptake reactions (Acids)